LOC103837519 targets
Brassica rapa, PlantRegMap

Product: calmodulin-binding transcription activator 2
Method: promoter motif matches that lie in conserved elements or pass the FunTFBS conservation filter

Targets with a functional binding site (FunTFBS) (48):
LOC103827527, LOC103827549, LOC103827783, LOC103828837, LOC103828901, LOC103830052, LOC103830965, LOC103832311, LOC103834798, LOC103839503, LOC103839650, LOC103840514, LOC103843469, LOC103844023, LOC103844511, LOC103845403, LOC103845934, LOC103846630, LOC103847010, LOC103849350, LOC103850792, LOC103852042, LOC103852053, LOC103852660, LOC103853688,
LOC103854039, LOC103854040, LOC103856603, LOC103856604, LOC103857113, LOC103857324, LOC103861293, LOC103861311, LOC103862214, LOC103862271, LOC103862981, LOC103864835, LOC103865182, LOC103865183, LOC103866346, LOC103866347, LOC103867813, LOC103868704, LOC103868950, LOC103868951, LOC103870365, LOC103872740, LOC103873757

Targets with a motif in a conserved element (367):
LOC103873028 LOC103836282 LOC103834884 LOC103831743 LOC103840630 LOC103851057 LOC103855643 LOC103856875 LOC103844079 LOC103855641 LOC103835826 LOC103857528 LOC103840178 LOC103865160 LOC103874974 LOC103858074 LOC103844062 LOC103873945 LOC103870491 LOC103841729 TRNAV-CAC LOC103867623 LOC103871797 LOC103875226 LOC103846894
LOC103873976 LOC103836871 LOC103870274 LOC103871963 LOC103828052 LOC103848642 LOC103862832 LOC103858678 LOC103831173 LOC103853229 LOC103848511 LOC103862005 LOC103856598 LOC103841544 LOC103841361 LOC103249160 LOC103857461 LOC103863229 LOC103844969 LOC103864728 LOC103844585 LOC103871069 LOC103831033 LOC103843500 TRNAF-GAA
LOC103836078 LOC103866294 LOC103859941 LOC103845631 TRNAG-CCC LOC103870139 LOC103839436 LOC103858996 LOC103872447 LOC103870425 LOC103834781 LOC103842032 LOC103865577 LOC103832063 LOC103860940 LOC103872306 TRNAG-GCC LOC103831720 LOC103249150 LOC103836453 LOC103863920 LOC103829200 LOC103840035 LOC103842426 LOC103845826
LOC103860039 LOC103834400 LOC103842657 LOC103864985 LOC103851314 LOC103862355 LOC103837226 LOC103838238 LOC103835760 LOC103836609 LOC103874744 LOC103872404 LOC103872208 LOC103855988 LOC103858023 LOC103852343 LOC103836697 LOC103844133 LOC103868856 LOC103831506 LOC103868458 LOC103854389 LOC103858055 TRNAS-CGA LOC103849514
LOC103851385 LOC103863500 LOC103869491 LOC103836599 LOC103846318 LOC103831777 LOC103854267 LOC103873755 LOC103843738 LOC103871841 LOC103833989 LOC103869437 LOC103836907 LOC103856258 LOC103864661 LOC103836076 LOC103842690 LOC103855407 LOC103841728 LOC103864540 LOC103835827 LOC103844178 LOC103840710 LOC103873859 LOC103855600
LOC103860596 LOC103873105 LOC103836531 LOC103843119 LOC103853317 LOC103868359 LOC103874876 LOC103830163 LOC103872035 LOC103839065 LOC103860270 LOC103842940 LOC103865427 LOC103852670 LOC103852797 LOC103831978 LOC103847232 LOC103857402 LOC103854489 LOC103871111 LOC103857618 LOC103846999 LOC103830759 LOC103831979 LOC103843288
LOC103855236 LOC103850213 LOC103872718 LOC103870653 LOC103847859 LOC103845787 LOC103865589 LOC103864265 LOC103870067 LOC103859170 LOC103870210 LOC103859609 LOC103837735 LOC103858072 LOC103831977 LOC103854648 LOC103851162 LOC103832961 LOC103850893 LOC103831351 LOC103830954 LOC103855135 TRNAR-CCG LOC103844063 LOC103835011
LOC103841829 LOC103840176 LOC103829334 LOC103866194 LOC103861911 LOC103856761 LOC103837525 LOC103829164 LOC103872930 LOC103855408 LOC103844297 TRNAN-GUU LOC103873799 LOC103834935 LOC103865588 LOC103868521 LOC103845077 LOC103873563 LOC103875241 LOC103846208 LOC103860363 LOC103830067 LOC103851556 LOC103832422 LOC103857441
LOC103830832 LOC103850719 LOC103870675 LOC103830880 LOC103842441 LOC103837523 LOC103837110 LOC103848765 LOC103833019 LOC103859660 LOC103835737 LOC103867432 LOC103857074 LOC103830987 LOC103866853 LOC103850472 LOC103871109 LOC103842082 LOC103866827 LOC103832475 TRNAD-GUC LOC103870063 LOC103867662 LOC103830233 LOC103864429
LOC103849153 LOC103858120 LOC103828796 TRNAA-UGC LOC103854905 LOC103852348 LOC103866112 LOC103859554 LOC103875244 LOC103841360 LOC103857998 LOC103840641 LOC103845394 LOC103861569 LOC103836005 LOC103869089 LOC103834658 LOC103870133 LOC103870661 LOC103863746 LOC103846706 LOC103875084 LOC103840715 LOC103839308 LOC103859887
LOC103842007 LOC103852669 LOC103859216 LOC103846248 LOC103867816 LOC103831560 LOC103859634 LOC103856201 LOC103870046 LOC103856994 LOC103845235 LOC103827885 LOC103872643 LOC103846564 LOC103829556 LOC103869700 LOC103853876 LOC103842191 LOC103838240 LOC103853766 LOC103857153 LOC103869082 LOC103870662 LOC103844580 LOC103838018
LOC103866575 LOC103873861 LOC103871964 LOC103853422 LOC103842317 LOC103869653 LOC103829505 LOC103831342 LOC103862351 LOC103830408 LOC103870554 LOC103829201 LOC103830661 LOC103845532 LOC103855482 LOC103860653 LOC103841513 LOC103867345 LOC103854703 LOC103833546 LOC103860012 LOC103871842 LOC103844258 LOC103846284 LOC103840391
LOC103844070 LOC103835605 LOC103870354 LOC103869696 LOC103844523 LOC103855793 LOC103874049 LOC103842045 LOC103857379 LOC103862927 LOC103847578 LOC103832402 LOC103840646 LOC103845720 LOC103853806 LOC103854043 LOC103866981 LOC103828561 LOC103867450 LOC103830879 LOC103865518 LOC103868459 LOC103846614 LOC103864263 LOC103836910
LOC103847293 LOC103836205 LOC103864881 LOC103842581 LOC103874324 LOC103854779 LOC103857686 LOC103830590 LOC103865621 LOC103830825 LOC103870651 LOC103868373 LOC103832208 LOC103859754 LOC103848932 LOC103832610 LOC103865564 LOC103830127 LOC103830755 TRNAP-UGG LOC103864545 LOC103867900 LOC103842595 LOC103865652 LOC103859706
TRNAK-UUU LOC103865252 LOC103859372 LOC103832483 LOC103862917 LOC103855847 LOC103841651 LOC103861282 LOC103867313 LOC103851009 LOC103851279 LOC103852496 LOC103868085 LOC103844362 LOC103859886 LOC103836536 LOC103842689
